Leukotriene B4 biosynthesis in Drosophila yakuba

Class: Lipid metabolism. Proteins placed by automatic annotation (unreviewed entries).

Member: leukotriene-A4 hydrolase (EC 3.3.2.6). Genes: Dyak\GE12699 (Dyak_GE12699, B4P9Z4)
  leukotriene A4 + H2O = leukotriene B4 [RHEA:22324]
